Mycolic acid biosynthesis - Marichromatium purpuratum
KEGG pathway mpur00074
Organism: Marichromatium purpuratum (Prokaryotes > Bacteria > other Gammaproteobacteria > Marichromatium)
Genes are placed on KEGG's reference pathway by orthology. The organism may not use every step.
Only part of this genome's gene assignments is listed here.
Class: Metabolism > Lipid metabolism

[Reactions]
* Malonyl-CoA + Acyl-carrier protein => Malonyl-[acyl-carrier protein]. Malonyl-CoA + Acyl-carrier protein <=> CoA + Malonyl-[acyl-carrier protein] (R01626, EC 2.3.1.39). Catalysed by [acyl-carrier-protein] S-malonyltransferase: MARPU_07670.
